One subsystem of EMBL GEMs Acidothermus cellulolyticus 11B 11B ATCC 43068, a genome-scale metabolic model of Acidothermus cellulolyticus 11B 11B ATCC 43068: 4 reactions and 7 genes.
The model file names no subsystems; reactions are grouped by the subsystem or pathway that their identifiers have in BiGG, VMH, KEGG or MetaCyc, so a group may be only a fragment of its pathway.

- Formaldehyde + H2O + NAD+ → Formate + 2 H+ + NADH in the cytosol. Aldehyde dehydrogenase  formaldehyde  NAD (EC 1.2.1.46), encoded by WP_011718977.1 or WP_011720308.1.
- Mycothiol (reduced) + Bimane → 2 H+ + Bimane conjugated mycothiol (mtb) in the cytosol. BMNMSHS, no gene assigned.
- ATP + L-Cysteine + 1D-myo-inositol 2-deoxy-D-glucopyranoside → AMP + 2 H+ + Diphosphate + Cys-1D-myo-inositol 2-deoxy-D-glucopyranoside in the cytosol. Cys-1D-myo-inositol 2-deoxy-D-glucopyranoside synthase, encoded by WP_011720007.1.
- 2 H+ [cytosol] + Menaquinol 8 [cytosol] + 0.5 O2 [cytosol] → H2O [cytosol] + Menaquinone 8 [cytosol] + 2 H+ [extracellular space]. CYTBD2, encoded by WP_011719433.1 and WP_011719434.1 and WP_011719435.1 and WP_011719436.1.

Subsystem: Redox Metabolism